DUMP biosynthesis in Bifidobacterium mongoliense DSM 21395

Class: Pyrimidine metabolism. Proteins placed by automatic annotation (unreviewed entries).

Sub-pathway: dUMP from dCTP
Step 1 of 1: dCTP deaminase (dUMP-forming) (EC 3.5.4.30). Genes: dcd (BMON_1413, A0A087C6V0)
  dCTP + 2 H2O = dUMP + NH4(+) + diphosphate [RHEA:19205]

Sub-pathway: dUMP from dCTP (dUTP route)
Step 2 of 2: dUTP diphosphatase (EC 3.6.1.23). Genes: dut (BMON_0554, A0A087C148)
  dUTP + H2O = dUMP + diphosphate + H(+) [RHEA:10248]
